MapMan bin: Coenzyme metabolism > iron-sulfur cluster assembly machinery > plastidial SUF system > assembly phase > SUF-BCD scaffold complex > component SUF-D
Species: Lolium perenne
Database: MapMan bin assignment (PLAZA 5.0)
Identifier: 7.11.1.1.1.3
Parent bin: Coenzyme metabolism > iron-sulfur cluster assembly machinery > plastidial SUF system > assembly phase > SUF-BCD scaffold complex

Genes assigned to this bin (1):
- V3.Lp_chr3_0G5376
